Fatty acid biosynthesis in Chryseobacterium mucoviscidosis
Subsystem of 1945581.3 (emmamglass/ProbioticsAndWomensHealth), a genome-scale metabolic model of Chryseobacterium mucoviscidosis. It holds 42 reactions and 36 genes.
The model file names no subsystems; reactions are grouped by the subsystem or pathway that their identifiers have in BiGG, VMH, KEGG or MetaCyc, so a group may be only a fragment of its pathway.
Identifiers like chrs:EAG08_13545 are KEGG genes, often of other species, which seem to stand in for this genome's matching genes.

1. ACCOACr, EC 6.4.1.2
   H2CO3 + ATP + Acetyl-CoA => Malonyl-CoA + ADP + Phosphate + H+  (cytosol)
   Genes: chrs:EAG08_13545 or csha:EG350_00450 or cgn:OK18_05565 or cih:ATE47_13675

2. FabD, EC 2.3.1.39, 2.3.1.85, 2.3.1.86
   H+ + Malonyl-CoA + ACP <=> CoA + Malonyl-acyl-carrierprotein-  (cytosol)
   Genes: chry:CEY12_16235

3. 3-oxo-hexanoyl-[acyl-carrier protein] synthase, EC 2.3.1.179, 2.3.1.180, 2.3.1.41
   Butyryl-ACP + Malonyl-acyl-carrierprotein- <=> 3-Oxohexanoyl-[acp] + ACP + CO2  (cytosol)
   Genes: fcr:HYN56_05575 or bdh:GV66_06750 or aok:A3BBH6_12050 or csha:EG350_18995 or fjo:Fjoh_4313 or csha:EG350_01540 or csha:EG350_01610 or csha:EG350_02450 or zga:ZOBELLIA_2062

4. 3-Hydroxyhexanoyl-[Acyl-Carrier Protein] Reductase, EC 1.1.1.100, 2.3.1.85, 2.3.1.86
   NADP + D-3-Hydroxyhexanoyl-[acp] <=> NADPH + 3-Oxohexanoyl-[acp]  (cytosol)
   Genes: csha:EG350_00220 or agv:OJF2_70870 or htu:Htur_3779 or chrs:EAG08_12945 or csha:EG350_05655 or nmk:CHR53_22240 or mvc:MSVAZ_2437 or cben:EG339_20120 or tmai:FVE67_06525 or rar:RIA_0263 or cno:NT01CX_0355

5. 3-oxoacyl-[acyl-carrier-protein] synthase, EC 2.3.1.179, 2.3.1.180, 2.3.1.41
   Myristoyl-ACP + Malonyl-acyl-carrierprotein- <=> 3-oxohexadecanoyl-acp + CO2 + ACP  (cytosol)
   Genes: fcr:HYN56_05575 or bdh:GV66_06750 or aok:A3BBH6_12050 or csha:EG350_18995 or fjo:Fjoh_4313 or csha:EG350_01540 or csha:EG350_01610 or csha:EG350_02450 or zga:ZOBELLIA_2062

6. (3R)-3-Hydroxypalmitoyl-[acyl-carrier-protein]:NADP+ oxidoreductase, EC 1.1.1.100, 2.3.1.85, 2.3.1.86
   NADP + 2 H+ + R-3-hydroxypalmitoyl-acyl-carrierprotein- <=> NADPH + 3-oxohexadecanoyl-acp  (cytosol)
   Genes: csha:EG350_00220 or agv:OJF2_70870 or htu:Htur_3779 or chrs:EAG08_12945 or csha:EG350_05655 or nmk:CHR53_22240 or mvc:MSVAZ_2437 or cben:EG339_20120 or tmai:FVE67_06525 or rar:RIA_0263 or cno:NT01CX_0355

7. 3-oxo-decanoyl-[acyl-carrier protein] synthase, EC 2.3.1.179, 2.3.1.180, 2.3.1.41
   Octanoyl-ACP + Malonyl-acyl-carrierprotein- <=> 3-oxodecanoyl-acp + CO2 + ACP  (cytosol)
   Genes: fcr:HYN56_05575 or bdh:GV66_06750 or aok:A3BBH6_12050 or csha:EG350_18995 or fjo:Fjoh_4313 or csha:EG350_01540 or csha:EG350_01610 or csha:EG350_02450 or zga:ZOBELLIA_2062

8. (3R)-3-Hydroxydecanoyl-[acyl-carrier-protein]:NADP+ oxidoreductase, EC 1.1.1.100, 2.3.1.85, 2.3.1.86
   NADP + (R)-3-Hydroxydecanoyl-[acyl-carrier protein] <=> NADPH + H+ + 3-oxodecanoyl-acp  (cytosol)
   Genes: csha:EG350_00220 or agv:OJF2_70870 or htu:Htur_3779 or chrs:EAG08_12945 or csha:EG350_05655 or nmk:CHR53_22240 or mvc:MSVAZ_2437 or cben:EG339_20120 or tmai:FVE67_06525 or rar:RIA_0263 or cno:NT01CX_0355

9. Beta-Ketoacyl-Acp Synthetase, EC 2.3.1.179, 2.3.1.180, 2.3.1.41
   Dodecanoyl-ACP + Malonyl-acyl-carrierprotein- <=> 3-oxotetradecanoyl-acp + CO2 + ACP  (cytosol)
   Genes: fcr:HYN56_05575 or bdh:GV66_06750 or aok:A3BBH6_12050 or csha:EG350_18995 or fjo:Fjoh_4313 or csha:EG350_01540 or csha:EG350_01610 or csha:EG350_02450 or zga:ZOBELLIA_2062

10. 3-Oxo-Meristoyl-[Acyl-Carrier Protein] Reductase, EC 1.1.1.100, 2.3.1.85, 2.3.1.86
   NADP + HMA <=> NADPH + 3-oxotetradecanoyl-acp  (cytosol)
   Genes: csha:EG350_00220 or agv:OJF2_70870 or htu:Htur_3779 or chrs:EAG08_12945 or csha:EG350_05655 or nmk:CHR53_22240 or mvc:MSVAZ_2437 or cben:EG339_20120 or tmai:FVE67_06525 or rar:RIA_0263 or cno:NT01CX_0355

11. 3-oxo-octanoyl-[acyl-carrier protein] synthase, EC 2.3.1.179, 2.3.1.180, 2.3.1.41
   Hexanoyl-ACP + H+ + Malonyl-acyl-carrierprotein- <=> 3-oxooctanoyl-acp + CO2 + ACP  (cytosol)
   Genes: fcr:HYN56_05575 or bdh:GV66_06750 or aok:A3BBH6_12050 or csha:EG350_18995 or fjo:Fjoh_4313 or csha:EG350_01540 or csha:EG350_01610 or csha:EG350_02450 or zga:ZOBELLIA_2062

12. (3R)-3-Hydroxyoctanoyl-[acyl-carrier-protein]:NADP+ oxidoreductase, EC 1.1.1.100, 2.3.1.85, 2.3.1.86
   NADP + (R)-3-Hydroxyoctanoyl-[acyl-carrier protein] <=> NADPH + H+ + 3-oxooctanoyl-acp  (cytosol)
   Genes: csha:EG350_00220 or agv:OJF2_70870 or htu:Htur_3779 or chrs:EAG08_12945 or csha:EG350_05655 or nmk:CHR53_22240 or mvc:MSVAZ_2437 or cben:EG339_20120 or tmai:FVE67_06525 or rar:RIA_0263 or cno:NT01CX_0355

13. Acetoacetyl-[Acyl-Carrier Protein] Synthase, EC 2.3.1.179, 2.3.1.180, 2.3.1.41
   Acetyl-ACP + Malonyl-acyl-carrierprotein- <=> Acetoacetyl-ACP + CO2 + ACP  (cytosol)
   Genes: fcr:HYN56_05575 or bdh:GV66_06750 or aok:A3BBH6_12050 or csha:EG350_18995 or fjo:Fjoh_4313 or csha:EG350_01540 or csha:EG350_01610 or csha:EG350_02450 or zga:ZOBELLIA_2062

14. (3R)-3-Hydroxybutanoyl-[acyl-carrier protein]:NADP+ oxidoreductase, EC 1.1.1.100, 2.3.1.85, 2.3.1.86
   NADP + (R)-3-Hydroxybutanoyl-[acyl-carrier protein] <=> NADPH + Acetoacetyl-ACP  (cytosol)
   Genes: csha:EG350_00220 or agv:OJF2_70870 or htu:Htur_3779 or chrs:EAG08_12945 or csha:EG350_05655 or nmk:CHR53_22240 or mvc:MSVAZ_2437 or cben:EG339_20120 or tmai:FVE67_06525 or rar:RIA_0263 or cno:NT01CX_0355

15. 3-oxo-dodecanoyl-[acyl-carrier protein] synthase, EC 2.3.1.179, 2.3.1.180, 2.3.1.41
   Decanoyl-ACP + Malonyl-acyl-carrierprotein- <=> 3-oxododecanoyl-acp + CO2 + ACP  (cytosol)
   Genes: fcr:HYN56_05575 or bdh:GV66_06750 or aok:A3BBH6_12050 or csha:EG350_18995 or fjo:Fjoh_4313 or csha:EG350_01540 or csha:EG350_01610 or csha:EG350_02450 or zga:ZOBELLIA_2062

16. 3-Oxo-Dodecanoyl-[Acyl-Carrier Protein] Reductase, EC 1.1.1.100, 2.3.1.85, 2.3.1.86
   NADP + D-3-Hydroxydodecanoyl-[acp] <=> NADPH + 3-oxododecanoyl-acp  (cytosol)
   Genes: csha:EG350_00220 or agv:OJF2_70870 or htu:Htur_3779 or chrs:EAG08_12945 or csha:EG350_05655 or nmk:CHR53_22240 or mvc:MSVAZ_2437 or cben:EG339_20120 or tmai:FVE67_06525 or rar:RIA_0263 or cno:NT01CX_0355

17. 3-Oxoacyl-[Acyl-Carrier-Protein] Synthase Homolog, EC 2.3.1.-, 2.3.1.179, 2.3.1.41
   hexadecanoyl-acp + H+ + Malonyl-acyl-carrierprotein- <=> 3-Oxostearoyl-[acp] + CO2 + ACP  (cytosol)
   Genes: fcr:HYN56_05575 or bdh:GV66_06750 or aok:A3BBH6_12050 or csha:EG350_18995 or fjo:Fjoh_4313 or csha:EG350_01540 or csha:EG350_01610 or csha:EG350_02450 or zga:ZOBELLIA_2062

18. Fatty-Acyl-Acp Hydrolase (N-C8:0), EC 3.1.2.-, 3.1.2.14
   H2O + Octanoyl-ACP <=> octanoate + H+ + ACP  (cytosol)
   Genes: fsi:Flexsi_0704

19. Fatty-Acyl-Acp Hydrolase (N-C10:0), EC 3.1.2.-, 3.1.2.14
   H2O + Decanoyl-ACP <=> Decanoate + H+ + ACP  (cytosol)
   Genes: fsi:Flexsi_0704

20. 3.1.2.21-RXN, EC 3.1.2.14
   H2O + Dodecanoyl-ACP <=> ddca + H+ + ACP  (cytosol)
   Genes: fsi:Flexsi_0704

21. Acyl-Coenzyme A Ligase, EC 6.2.1.3
   Palmitate + ATP + CoA => Palmitoyl-CoA + PPi + AMP + H+  (cytosol)
   Genes: csha:EG350_13610 or bli:BL01325 or chh:A0O34_15520 or str:Sterm_3746

22. Fatty-Acid Synthase, EC 2.3.1.85, 2.3.1.86, 4.2.1.58
   (R)-3-Hydroxyoctanoyl-[acyl-carrier protein] <=> (2E)-Octenoyl-[acp] + H2O  (cytosol)
   Genes: cih:ATE47_18585 or carh:EGY05_19980 or csha:EG350_15175 or cjt:EG359_13095

23. Enoyl-[Acyl-Carrier-Protein] Reductase (Nadph) (N-C8:0), EC 1.3.1.10, 1.3.1.39, 2.3.1.85
   NADPH + H+ + (2E)-Octenoyl-[acp] <=> NADP + Octanoyl-ACP  (cytosol)
   Genes: carh:EGY05_07275

24. Trans Oct-2-Enoyl-[Acp] Reductase, EC 1.3.1.9, 2.3.1.86
   NAD + Octanoyl-ACP <=> NADH + H+ + (2E)-Octenoyl-[acp]  (cytosol)
   Genes: carh:EGY05_07275 or cih:ATE47_02895

25. Fatty-Acid Synthase, EC 2.3.1.85, 2.3.1.86, 4.2.1.58
   D-3-Hydroxyhexanoyl-[acp] <=> (2E)-Hexenoyl-[acp] + H2O  (cytosol)
   Genes: cih:ATE47_18585 or carh:EGY05_19980 or csha:EG350_15175 or cjt:EG359_13095

26. Enoyl-[Acyl-Carrier-Protein] Reductase (Nadph) (N-C6:0), EC 1.3.1.10, 1.3.1.39, 2.3.1.85
   NADPH + H+ + (2E)-Hexenoyl-[acp] <=> NADP + Hexanoyl-ACP  (cytosol)
   Genes: carh:EGY05_07275

27. Trans Hex-2-Enoyl-[Acp]-Reductase, EC 1.3.1.9, 2.3.1.86
   NAD + Hexanoyl-ACP <=> NADH + H+ + (2E)-Hexenoyl-[acp]  (cytosol)
   Genes: carh:EGY05_07275 or cih:ATE47_02895

28. Fatty-Acid Synthase, EC 2.3.1.85, 2.3.1.86, 4.2.1.58
   (R)-3-Hydroxydecanoyl-[acyl-carrier protein] <=> (2E)-Decenoyl-[acp] + H2O + H+  (cytosol)
   Genes: cih:ATE47_18585 or carh:EGY05_19980 or csha:EG350_15175 or cjt:EG359_13095

29. 2enoyl-acp reductase (c10:0), EC 1.3.1.9, 2.3.1.86
   NAD + Decanoyl-ACP <=> NADH + 2 H+ + (2E)-Decenoyl-[acp]  (cytosol)
   Genes: carh:EGY05_07275 or cih:ATE47_02895

30. Enoyl-[Acyl-Carrier-Protein] Reductase (Nadph) (N-C10:0), EC 1.3.1.10, 2.3.1.85
   NADPH + 2 H+ + (2E)-Decenoyl-[acp] <=> NADP + Decanoyl-ACP  (cytosol)
   Genes: carh:EGY05_07275

31. Crotonoyl-[Acyl-Carrier-Protein] Hydratase, EC 4.2.1.58
   (R)-3-Hydroxybutanoyl-[acyl-carrier protein] <=> But-2-enoyl-[acyl-carrier protein] + H2O  (cytosol)
   Genes: cih:ATE47_18585 or carh:EGY05_19980 or csha:EG350_15175 or cjt:EG359_13095

32. 2enoyl-acp reductase (c4:0), EC 1.3.1.9, 2.3.1.86
   NAD + Butyryl-ACP <=> NADH + 2 H+ + But-2-enoyl-[acyl-carrier protein]  (cytosol)
   Genes: carh:EGY05_07275 or cih:ATE47_02895

33. Enoyl-[Acyl-Carrier-Protein] Reductase (Nadph) (N-C4:0), EC 1.3.1.10
   NADPH + 2 H+ + But-2-enoyl-[acyl-carrier protein] <=> NADP + Butyryl-ACP  (cytosol)
   Genes: carh:EGY05_07275

34. Fatty-Acid Synthase, EC 2.3.1.85, 2.3.1.86, 4.2.1.58
   D-3-Hydroxydodecanoyl-[acp] <=> (2E)-Dodecenoyl-[acp] + H2O  (cytosol)
   Genes: cih:ATE47_18585 or carh:EGY05_19980 or csha:EG350_15175 or cjt:EG359_13095

35. Trans Dodec-2-Enoyl-[Acp] Reductase, EC 1.3.1.9, 2.3.1.86
   NAD + Dodecanoyl-ACP <=> NADH + 2 H+ + (2E)-Dodecenoyl-[acp]  (cytosol)
   Genes: carh:EGY05_07275 or cih:ATE47_02895

36. Enoyl-[Acyl-Carrier-Protein] Reductase (Nadph) (N-C12:0), EC 1.3.1.10, 1.3.1.39, 2.3.1.85
   NADPH + 2 H+ + (2E)-Dodecenoyl-[acp] <=> NADP + Dodecanoyl-ACP  (cytosol)
   Genes: carh:EGY05_07275

37. Fatty-Acid Synthase, EC 2.3.1.85, 2.3.1.86, 4.2.1.59
   HMA <=> (2E)-Tetradecenoyl-[acp] + H2O  (cytosol)
   Genes: cih:ATE47_18585 or carh:EGY05_19980 or csha:EG350_15175 or cjt:EG359_13095

38. C-acyltransferase(decarboxylating, oxoacyl- and enoyl-reducing), EC 1.3.1.9, 2.3.1.86
   NAD + Myristoyl-ACP <=> NADH + 2 H+ + (2E)-Tetradecenoyl-[acp]  (cytosol)
   Genes: carh:EGY05_07275 or cih:ATE47_02895

39. C-acyltransferase(decarboxylating, oxoacyl- and enoyl-reducing and, EC 1.3.1.10, 2.3.1.85
   NADP + Myristoyl-ACP <=> NADPH + 2 H+ + (2E)-Tetradecenoyl-[acp]  (cytosol)
   Genes: carh:EGY05_07275

40. Fatty-Acid Synthase, EC 2.3.1.85, 2.3.1.86, 4.2.1.61
   R-3-hydroxypalmitoyl-acyl-carrierprotein- + 2 H+ <=> (2E)-Hexadecenoyl-[acp] + H2O  (cytosol)
   Genes: cih:ATE47_18585 or carh:EGY05_19980 or csha:EG350_15175 or cjt:EG359_13095

41. Hexadecanoyl-[Acyl-Carrier Protein:Malonyl-Coa, EC 1.3.1.10, 2.3.1.85
   NADPH + H+ + (2E)-Hexadecenoyl-[acp] <=> NADP + hexadecanoyl-acp  (cytosol)
   Genes: carh:EGY05_07275

42. 2enoyl-acp reductase (c16:0), EC 1.3.1.9, 2.3.1.86
   NAD + hexadecanoyl-acp <=> NADH + H+ + (2E)-Hexadecenoyl-[acp]  (cytosol)
   Genes: carh:EGY05_07275 or cih:ATE47_02895